Tetrahydrofolate interconversion in Halopiger aswanensis

Class: One-carbon metabolism. Proteins placed by automatic annotation (unreviewed entries).

Member: glycine hydroxymethyltransferase (EC 2.1.2.1). Genes: glyA (ATJ93_3392, A0A3R7GH73), glyA (ATJ93_0268, A0A419WP47)
  (6R)-5,10-methylene-5,6,7,8-tetrahydrofolate + glycine + H2O = (6S)-5,6,7,8-tetrahydrofolate + L-serine [RHEA:15481]
Member: methylenetetrahydrofolate dehydrogenase (NADP(+)) (EC 1.5.1.5); methenyltetrahydrofolate cyclohydrolase (EC 3.5.4.9). Genes: folD (ATJ93_0271, A0A419WPH4)
  (6R)-5,10-methylene-5,6,7,8-tetrahydrofolate + NADP(+) = (6R)-5,10-methenyltetrahydrofolate + NADPH [RHEA:22812]
  (6R)-5,10-methenyltetrahydrofolate + H2O = (6R)-10-formyltetrahydrofolate + H(+) [RHEA:23700]
